Pathway: Biosynthesis of unsaturated fatty acids - Yersinia kristensenii
KEGG pathway yki01040
Organism: Yersinia kristensenii (Prokaryotes > Bacteria > Enterobacteria > Yersinia)
Genes are placed on KEGG's reference pathway by orthology. The organism may not use every step.
Class: Metabolism > Lipid metabolism

[Reactions]
* Palmitoyl-CoA => Hexadecanoic acid. Palmitoyl-CoA + H2O <=> CoA + Hexadecanoic acid (R01274, EC 3.1.2.2, 3.1.2.20, 3.1.2.-). Catalysed by acyl-CoA thioesterase I: tesA (HRD70_20530); acyl-CoA thioesterase II: tesB (HRD70_20850); acyl-CoA thioesterase: yciA (HRD70_15955).
